Organism: Anaerobiospirillum thomasii. Proteins placed by automatic annotation (unreviewed entries).

Member: tRNA-guanosine(34) preQ1 transglycosylase (EC 2.4.2.29). Genes: tgt (NCTC13093_00781, A0A2X0V4H1)
  7-aminomethyl-7-carbaguanine + guanosine(34) in tRNA = 7-aminomethyl-7-carbaguanosine(34) in tRNA + guanine [RHEA:24104]
Member: S-adenosylmethionine:tRNA ribosyltransferase-isomerase (EC 2.4.99.17). Genes: queA (NCTC13093_00780, A0A2X0VG92)
  7-aminomethyl-7-carbaguanosine(34) in tRNA + S-adenosyl-L-methionine = epoxyqueuosine(34) in tRNA + adenine + L-methionine + 2 H(+) [RHEA:32155]
Member: epoxyqueuosine reductase (EC 1.17.99.6). Genes: queH (NCTC13093_00645, A0A2X0V440)
  epoxyqueuosine(34) in tRNA + AH2 = queuosine(34) in tRNA + A + H2O [RHEA:32159]

Pathway: tRNA-queuosine biosynthesis (trna modification) in Anaerobiospirillum thomasii.
